Pathway: Two-component system - Candidatus Borrelia fainii
KEGG pathway bfai02020
Organism: Candidatus Borrelia fainii (Prokaryotes > Bacteria > Spirochaetota > Borrelia)
Derived from the reference map by orthology, which does not show that the pathway is active here.
Class: Environmental Information Processing > Signal transduction

Two-component signal transduction systems enable bacteria to sense, respond, and adapt to changes in their environment or in their intracellular state. Each two-component system consists of a sensor protein-histidine kinase (HK) and a response regulator (RR). In the prototypical two-component pathway, the sensor HK phosphorylates its own conserved His residue in response to a signal(s) in the environment. Subsequently, the phosphoryl group of HK is transferred onto a specific Asp residue on the RR. The activated RR can then effect changes in cellular physiology, often by regulating gene expression. Two-component pathways thus often enable cells to sense and respond to stimuli by inducing changes in transcription.

Interactions and regulation (reference wiring, genes placed by orthology)
The complex of cheA/BOFE_03000 [cheA] + BOFE_01920 [mcp] activates cheB/BOFE_04500 [cheB] by phosphorylation.
cheB/BOFE_04500 [cheB] inhibits BOFE_01920 [mcp] by demethylation.
cheR/BOFE_04510 [cheR] activates BOFE_01920 [mcp] by methylation.

Genes
BOFE_04510: chemotaxis protein CheR [K00575; EC 2.1.1.80]
cheR (BOFE_08100): chemotaxis protein methyltransferase [K00575; EC 2.1.1.80]
BOFE_07470: acetyl-CoA acetyltransferase [K00626; EC 2.3.1.9]
pstS (BOFE_06470): phosphate transport system substrate-binding protein [K02040]
dnaA (BOFE_04290): chromosomal replication initiator protein [K02313]
fla (BOFE_07100): flagellin [K02406]
BOFE_04450: sensor histidine kinase [K02489; EC 2.7.13.3]
motA (BOFE_05780): chemotaxis protein MotA [K02556]
BOFE_01920: methyl-accepting chemotaxis protein [K03406]
cheA (BOFE_02040): chemotaxis protein CheA [K03407; EC 2.7.13.3]
BOFE_03000: chemotaxis protein CheA [K03407; EC 2.7.13.3]
cheB (BOFE_02990): chemotaxis response regulator protein-glutamate methylesterase [K03412; EC 3.1.1.61, 3.5.1.44]
BOFE_04500: putative protein-glutamate methylesterase [K03412; EC 3.1.1.61, 3.5.1.44]
csrA (BOFE_06770): carbon storage regulator [K03563]
BOFE_00670: hypothetical protein [K04771; EC 3.4.21.107]
BOFE_02870: D-alanyl-D-alanine carboxypeptidase [K07260; EC 3.4.17.14]
BOFE_07150: outer membrane protein [K12340]
BOFE_01110: sensor histidine kinase [K13533; EC 2.7.13.3]
